Pyridoxine 5'-phosphate biosynthesis in Adhaeribacter soli

Class: Cofactor biosynthesis. Proteins placed by automatic annotation (unreviewed entries).

Sub-pathway: pyridoxine 5'-phosphate from D-erythrose 4-phosphate
Step 5 of 5: pyridoxine 5'-phosphate synthase (EC 2.6.99.2). Genes: pdxJ (F0P94_17940, A0A5N1IK04)
  3-amino-2-oxopropyl phosphate + 1-deoxy-D-xylulose 5-phosphate = pyridoxine 5'-phosphate + phosphate + 2 H2O + H(+) [RHEA:15265]
